A KEGG organism pathway
Organism: Mesocricetus auratus (golden hamster) (Eukaryotes > Animals > Mammals > Rodents)
Genes are placed on KEGG's reference pathway by orthology. The organism may not use every step.

Interactions and regulation (reference wiring, genes placed by orthology):
  Key: -> activation, -| inhibition, => induced expression, =| repressed expression, --- binding, -+- dissociation, ..> indirect effect, -/- lost interaction, ... state change.
  Hydrochloric acid -> 101840051 [PGA]

Genes:
  Dpp4 (106021061): dipeptidyl peptidase 4 [K01278; EC 3.4.14.5]
  101840656: lysosomal Pro-X carboxypeptidase [K01285; EC 3.4.16.2]
  101840925: lysosomal Pro-X carboxypeptidase isoform X3 [K01285; EC 3.4.16.2]
  Cpb1 (101834834): carboxypeptidase B [K01291; EC 3.4.17.2]
  Cpa2 (101835904): carboxypeptidase A2 isoform X1 [K01298; EC 3.4.17.15]
  Cpb2 (101832358): carboxypeptidase B2 [K01300; EC 3.4.17.20]
  101825831: chymotrypsinogen B [K01310; EC 3.4.21.1]
  101835623: anionic trypsin-2-like [K01312; EC 3.4.21.4]
  101835879: anionic trypsin-2 [K01312; EC 3.4.21.4]
  101836398: cationic trypsin-3 [K01312; EC 3.4.21.4]
  101836651: trypsin V-A-like [K01312; EC 3.4.21.4]
  101836927: trypsin-like isoform X1 [K01312; EC 3.4.21.4]
  106022234: anionic trypsin-2 [K01312; EC 3.4.21.4]
  101827180: chymotrypsin-like elastase family member 3B [K01345; EC 3.4.21.70]
  101832564: chymotrypsin-like elastase family member 2A [K01346; EC 3.4.21.71]
  Mme (101841281): neprilysin [K01389; EC 3.4.24.11]
  Mep1a (101822749): meprin A subunit alpha isoform X1 [K01395; EC 3.4.24.18]
  Fxyd2 (106021095): sodium/potassium-transporting ATPase subunit gamma isoform X1 [K01538]
  Atp1a1 (101828029): sodium/potassium-transporting ATPase subunit alpha-1 [K01539; EC 7.2.2.13]
  Atp1a3 (101828152): LOW QUALITY PROTEIN: sodium/potassium-transporting ATPase subunit alpha-3 [K01539; EC 7.2.2.13]
  Atp1a2 (101844313): LOW QUALITY PROTEIN: sodium/potassium-transporting ATPase subunit alpha-2 [K01539; EC 7.2.2.13]
  101844581: sodium/potassium-transporting ATPase subunit alpha-4 isoform X1 [K01539; EC 7.2.2.13]
  Atp1b1 (101828802): sodium/potassium-transporting ATPase subunit beta-1 [K01540]
  Atp1b2 (101833660): sodium/potassium-transporting ATPase subunit beta-2 [K01540]
  Atp1b3 (101836917): sodium/potassium-transporting ATPase subunit beta-3 isoform X1 [K01540]
  Atp1b4 (101844422): protein ATP1B4 [K01540]
  Kcne3 (101833511): potassium voltage-gated channel Isk-related subfamily E member 3 [K04897]
  Kcnk5 (101837013): potassium channel subfamily K member 5 [K04916]
  Kcnq1 (101844599): potassium voltage-gated channel subfamily KQT member 1 isoform X3 [K04926]
  Kcnn4 (101842310): potassium intermediate/small conductance calcium-activated channel subfamily N member 4 [K04945]
  Kcnj13 (101842988): potassium inwardly-rectifying channel subfamily J member 13 [K05006]
  Slc6a19 (101831189): sodium-dependent neutral amino acid transporter B(0)AT1 [K05334]
  Slc1a1 (101826834): excitatory amino acid transporter 3 [K05612]
  Slc1a5 (101824395): neutral amino acid transporter B(0) isoform X1 [K05616]
  Slc8a1 (101823918): sodium/calcium exchanger 1 isoform X1 [K05849]
  Slc8a2 (101828775): sodium/calcium exchanger 2 [K05849]
  Slc8a3 (101842252): sodium/calcium exchanger 3 isoform X2 [K05849]
  101840051: pepsin A-5 isoform X1 [K06002; EC 3.4.23.1]
  Col1a2 (101826477): collagen alpha-2(I) chain [K06236]
  Col1a1 (101844568): collagen alpha-1(I) chain isoform X1 [K06236]
  Col4a2 (101832813): LOW QUALITY PROTEIN: collagen alpha-2(IV) chain [K06237]
  Col4a1 (101833080): collagen alpha-1(IV) chain [K06237]
  Col4a4 (101837630): collagen alpha-4(IV) chain [K06237]
  Col4a3 (101837899): collagen alpha-3(IV) chain [K06237]
  Col4a6 (101840042): collagen alpha-6(IV) chain [K06237]
  Col4a5 (101840309): collagen alpha-5(IV) chain isoform X1 [K06237]
  101822483: LOW QUALITY PROTEIN: collagen alpha-4(VI) chain-like [K06238]
  Col6a3 (101827266): collagen alpha-3(VI) chain isoform X1 [K06238]
  Col6a1 (101830761): collagen alpha-1(VI) chain precursor [K06238]
  Col6a2 (101838398): collagen alpha-2(VI) chain precursor [K06238]
  Col6a6 (101842797): collagen alpha-6(VI) chain isoform X4 [K06238]
  Col6a5 (101844826): collagen alpha-5(VI) chain isoform X1 [K06238]
  Slc3a2 (101832315): 4F2 cell-surface antigen heavy chain [K06519]
  Col18a1 (101836799): collagen alpha-1(XVIII) chain isoform X2 [K06823]
  Col17a1 (101843802): collagen type XVII alpha [K07603]
  Col9a1 (101831281): LOW QUALITY PROTEIN: collagen alpha-1(IX) chain [K08131]
  Col9a2 (101838799): collagen alpha-2(IX) chain [K08131]
  Col9a3 (101844031): collagen alpha-3(IX) chain isoform X2 [K08131]
  Col12a1 (101842071): collagen type XII alpha [K08132]
  Col14a1 (101830365): collagen type XIV alpha [K08133]
  Col15a1 (101828569): collagen type XV alpha [K08135]
  Slc16a10 (101832983): monocarboxylate transporter 10 [K08187]
  Mep1b (101835986): meprin A subunit beta [K08606; EC 3.4.24.63]
  Cpa1 (101837839): carboxypeptidase A1 [K08779; EC 3.4.17.1]
  Cpa3 (101843887): mast cell carboxypeptidase A [K08780; EC 3.4.17.1]
  Ctrl (101833341): chymotrypsin-like protease CTRL-1 [K09632; EC 3.4.21.-]
  Ace2 (101823817): angiotensin-converting enzyme 2 [K09708; EC 3.4.17.23]
  Slc9a3 (101823513): sodium/hydrogen exchanger 3 isoform X1 [K12040]
  Slc7a8 (101824223): large neutral amino acids transporter small subunit 2 isoform X1 [K13781]
  Slc7a7 (101827980): Y+L amino acid transporter 1 isoform X1 [K13867]
  Slc7a9 (101827872): B(0,+)-type amino acid transporter 1 [K13868]
  101839313: b(0,+)-type amino acid transporter 1 isoform X1 [K13868]
  Slc15a1 (101839757): solute carrier family 15 member 1 [K14206]
  Slc38a2 (101826241): sodium-coupled neutral amino acid transporter 2 isoform X1 [K14207]
  Xpnpep2 (101829988): xaa-Pro aminopeptidase 2 [K14208; EC 3.4.11.9]
  Slc36a4 (101827093): proton-coupled amino acid transporter 4 isoform X1 [K14209]
  Slc36a1 (101839268): proton-coupled amino acid transporter 1 isoform X1 [K14209]
  Slc36a2 (101839538): proton-coupled amino acid transporter 2 [K14209]
  101839802: proton-coupled amino acid transporter 3 isoform X1 [K14209]
  Slc3a1 (101838676): neutral and basic amino acid transport protein rBAT [K14210]
  Eln (106021956): elastin [K14211]
  Col13a1 (101840177): collagen type XIII alpha [K16617]
  Col7a1 (101825324): collagen type VII alpha [K16628]
  Col22a1 (101838519): collagen type XXII alpha [K16630]
  Col10a1 (101837428): collagen type X alpha [K19479]
  Col2a1 (101830308): collagen alpha-1(II) chain [K19719]
  Col3a1 (101823592): collagen type III alpha [K19720]
  Col5a3 (101822405): collagen type V/XI/XXIV/XXVII, alpha [K19721]
  Col5a2 (101823856): collagen type V/XI/XXIV/XXVII, alpha [K19721]
  Col24a1 (101829553): collagen type V/XI/XXIV/XXVII, alpha [K19721]
  Col5a1 (101830390): collagen type V/XI/XXIV/XXVII, alpha [K19721]
  Col11a2 (101836174): collagen type V/XI/XXIV/XXVII, alpha [K19721]
  Col11a1 (101836414): collagen type V/XI/XXIV/XXVII, alpha [K19721]
  Col27a1 (101840376): collagen type V/XI/XXIV/XXVII, alpha [K19721]
  Col8a2 (101837375): collagen type VIII alpha [K23455]
  Col8a1 (101840286): collagen type VIII alpha [K23455]
  Col28a1 (101837464): collagen type XXVIII alpha [K23619]
  Col16a1 (101837269): collagen type XVI alpha [K24339]
  Col19a1 (101832946): collagen type XIX alpha [K24340]
  Col25a1 (101824996): collagen type XXV alpha [K24356]
  Col20a1 (101840106): collagen type XX alpha [K24357]
  Col26a1 (101825250): collagen alpha-1(XXVI) chain isoform X1 [K24358]

Name of this pathway: Protein digestion and absorption - Mesocricetus auratus (golden hamster)
KEGG pathway maua04974
Class: Organismal Systems > Digestive system
